UMP biosynthesis via salvage pathway in Marinomonas polaris DSM 16579

Class: Pyrimidine metabolism. Proteins placed by automatic annotation (unreviewed entries).

Sub-pathway: UMP from uracil
Step 1 of 1: uracil phosphoribosyltransferase (EC 2.4.2.9). Genes: upp (SAMN02745753_03636, A0A1M5IKE9)
  UMP + diphosphate = 5-phospho-alpha-D-ribose 1-diphosphate + uracil [RHEA:13017]
